A KEGG organism pathway
Organism: Stegodyphus dumicola (Eukaryotes > Animals > other Arthropods > Chelicerates)
The steps and any description are KEGG's general ones. This genome's genes are matched to them by orthology.

[Reaction sequence 1]
1) L-Glutamate => gamma-L-Glutamyl-L-cysteine. ATP + L-Glutamate + L-Cysteine <=> ADP + Orthophosphate + gamma-L-Glutamyl-L-cysteine (R00894, EC 6.3.2.2). Catalysed by glutamate---cysteine ligase catalytic subunit: Gclc (118196032); glutamate---cysteine ligase regulatory subunit: Gclm (118201935).
2) gamma-L-Glutamyl-L-cysteine => Glutathione. ATP + gamma-L-Glutamyl-L-cysteine + Glycine <=> ADP + Orthophosphate + Glutathione (R00497, EC 6.3.2.3). Catalysed by glutathione synthase: 118182344, 118183362.

[Further reactions]
  5-Oxoproline => L-Glutamate. ATP + 5-Oxoproline + 2 H2O <=> ADP + Orthophosphate + L-Glutamate (R00251, EC 3.5.2.9). Catalysed by 5-oxoprolinase (ATP-hydrolysing): LOC118198772 (118198772).
  NADPH + Glutathione disulfide => NADP+ + Glutathione. 2 Glutathione + NADP+ <=> Glutathione disulfide + NADPH + H+ (R00115, EC 1.8.1.7). Catalysed by glutathione reductase (NADPH): LOC118181289 (118181289).
  Glutathione => Glutathione disulfide. Hydrogen peroxide + 2 Glutathione <=> Glutathione disulfide + 2 H2O (R00274, EC 1.11.1.9). Catalysed by glutathione peroxidase: 118194394.
  Glutathione => Cys-Gly + L-Glutamate. Glutathione + H2O <=> Cys-Gly + L-Glutamate (R00494, EC 3.4.19.13). Catalysed by gamma-glutamyltranspeptidase / glutathione hydrolase: 118196057; gamma-glutamyltranspeptidase / glutathione hydrolase / leukotriene-C4 hydrolase: 118192045, 118192046, 118198992.
  Cys-Gly => Glycine + L-Cysteine. Cys-Gly + H2O <=> L-Cysteine + Glycine (R00899, EC 3.4.11.1, 3.4.11.2). Catalysed by leucyl aminopeptidase: Dip-B (118200920); aminopeptidase N: LOC118198023 (118198023), superdeath (118187596); cytosol aminopeptidase: 118188434, 118192321, 118197636.
  Glutathione + L-Amino acid => (5-L-Glutamyl)-L-amino acid + Cys-Gly. Glutathione + L-Amino acid <=> Cys-Gly + (5-L-Glutamyl)-L-amino acid (R01262, EC 2.3.2.2). Catalysed by gamma-glutamyltranspeptidase / glutathione hydrolase: 118196057; gamma-glutamyltranspeptidase / glutathione hydrolase / leukotriene-C4 hydrolase: 118192045, 118192046, 118198992.
  Glutathione => Glutathione disulfide. Lipid hydroperoxide + 2 Glutathione <=> Lipid + Glutathione disulfide + 2 H2O (R03167, EC 1.11.1.12). Catalysed by phospholipid-hydroperoxide glutathione peroxidase: 118191819.
  RX + Glutathione => R-S-Glutathione. RX + Glutathione <=> Halide + R-S-Glutathione (R03522, EC 2.5.1.18). Catalysed by glutathione S-transferase: 118200555, 118188738, 118190147, 118205230, 118182819, 118194855, 118185563, 118187024, 118187633; prostaglandin-H2 D-isomerase / glutathione transferase: LOC118188883 (118188883), LOC118183747 (118183747); glutathione S-transferase kappa 1: LOC118187505 (118187505).
  R-S-Glutathione => R-S-Cysteinylglycine + L-Glutamate. R-S-Glutathione + H2O <=> R-S-Cysteinylglycine + L-Glutamate (R03916, EC 2.3.2.2). Catalysed by gamma-glutamyltranspeptidase / glutathione hydrolase: 118196057; gamma-glutamyltranspeptidase / glutathione hydrolase / leukotriene-C4 hydrolase: 118192045, 118192046, 118198992.
  R-S-Cysteinylglycine => S-Substituted L-cysteine + Glycine. R-S-Cysteinylglycine + H2O <=> S-Substituted L-cysteine + Glycine (R04951, EC 3.4.11.1, 3.4.11.2). Catalysed by leucyl aminopeptidase: Dip-B; aminopeptidase N: LOC118198023, superdeath; cytosol aminopeptidase: 118188434, 118192321, 118197636.
  Glutathione <=> Cys-Gly + 5-Oxoproline (R11861, EC 4.3.2.7). Catalysed by glutathione-specific gamma-glutamylcyclotransferase: LOC118189936 (118189936).
  Spermidine => Spermine. S-Adenosylmethioninamine + Spermidine <=> 5'-Methylthioadenosine + Spermine (R02869, EC 2.5.1.22). Catalysed by spermine synthase: Sms (118205472).
  Tryparedoxin => Tryparedoxin disulfide. 2'-Deoxyribonucleoside diphosphate + Tryparedoxin disulfide + H2O <=> Ribonucleoside diphosphate + Tryparedoxin (R08363, EC 1.17.4.1). Catalysed by ribonucleoside-diphosphate reductase subunit M1: RnrL (118196209); ribonucleoside-diphosphate reductase subunit M2: RnrS (118205582).
  Trypanothione => Trypanothione disulfide. 2'-Deoxyribonucleoside diphosphate + Trypanothione disulfide + H2O <=> Ribonucleoside diphosphate + Trypanothione (R08364, EC 1.17.4.1). Catalysed by ribonucleoside-diphosphate reductase subunit M1: RnrL; ribonucleoside-diphosphate reductase subunit M2: RnrS.
  NADP+ => NADPH. Isocitrate + NADP+ <=> 2-Oxoglutarate + CO2 + NADPH + H+ (R00267, EC 1.1.1.42). Catalysed by isocitrate dehydrogenase: 118188276, Idh (118199868).
  NADP+ => NADPH. 6-Phospho-D-gluconate + NADP+ <=> D-Ribulose 5-phosphate + CO2 + NADPH + H+ (R01528, EC 1.1.1.44). Catalysed by 6-phosphogluconate dehydrogenase: Pgd (118193924).
  NADP+ => NADPH. beta-D-Glucose 6-phosphate + NADP+ <=> D-Glucono-1,5-lactone 6-phosphate + NADPH + H+ (R02736, EC 1.1.1.363, 1.1.1.49). Catalysed by glucose-6-phosphate 1-dehydrogenase: Zw (118197934).
  L-Ornithine => Putrescine. L-Ornithine <=> Putrescine + CO2 (R00670, EC 4.1.1.17). Catalysed by ornithine decarboxylase: 118192181, 118186947, 118186948.
  Putrescine => Spermidine. S-Adenosylmethioninamine + Putrescine <=> 5'-Methylthioadenosine + Spermidine (R01920, EC 2.5.1.16). Catalysed by spermidine synthase: SpdS (118187241).
  Cadaverine => Aminopropylcadaverine. S-Adenosylmethioninamine + Cadaverine <=> 5'-Methylthioadenosine + Aminopropylcadaverine (R08359, EC 2.5.1.16). Catalysed by spermidine synthase: SpdS.

Name of this pathway: Glutathione metabolism - Stegodyphus dumicola
KEGG pathway sdm00480
Class: Metabolism > Metabolism of other amino acids

[Modules complete in this genome]
  Glutathione biosynthesis, glutamate => glutathione (M00118)
